One subsystem of AGORA2 Escherichia albertii EC06 170, a genome-scale metabolic model of Escherichia albertii EC06 170, version 2.01: 119 reactions and 12 genes (part 2 of 2).

60. 8-methyl-3-oxo-decanoyl-ACPNADP+ oxidoreductase, EC 1.1.1.100
   8-methyl-3-oxo-decanoyl-ACP + proton + Nicotinamide adenine dinucleotide phosphate - reduced ⇌ 8-methyl-3-hydroxy-decanoyl-ACP + Nicotinamide adenine dinucleotide phosphate  (cytosol)
   Genes: Escherichia_albertii_EC06_170__.RAST.CDS.709 or Escherichia_albertii_EC06_170__.RAST.CDS.1126 or Escherichia_albertii_EC06_170__.RAST.CDS.4358

61. 8-methyl-3-hydroxy-decanoyl-ACP hydro-lyase, EC 4.2.1.59
   8-methyl-3-hydroxy-decanoyl-ACP → 8-methyl-trans-dec-2-enoyl-ACP + Water  (cytosol)

62. 8-methyl-trans-dec-2-enoyl-ACPNAD+ oxidoreductase (A-specific), EC 1.3.1.9
   8-methyl-trans-dec-2-enoyl-ACP + proton + Nicotinamide adenine dinucleotide - reduced → 8-methyl-decanoyl-ACP + Nicotinamide adenine dinucleotide  (cytosol)
   Genes: Escherichia_albertii_EC06_170__.RAST.CDS.1367

63. 8-methyl-decanoyl-ACPmalonyl-[acyl-carrier-protein] C-acyltransferase (decarboxylating), EC 2.3.1.41
   8-methyl-decanoyl-ACP + proton + Malonyl-[acyl-carrier protein] → 10-methyl-3-oxo-dodecanoyl-ACP + acyl carrier protein + Carbon dioxide  (cytosol)
   Genes: Escherichia_albertii_EC06_170__.RAST.CDS.1124 and Escherichia_albertii_EC06_170__.RAST.CDS.1128

64. 10-methyl-3-oxo-dodecanoyl-ACPNADP+ oxidoreductase, EC 1.1.1.100
   10-methyl-3-oxo-dodecanoyl-ACP + proton + Nicotinamide adenine dinucleotide phosphate - reduced ⇌ 10-methyl-3-hydroxy-dodecanoyl-ACP + Nicotinamide adenine dinucleotide phosphate  (cytosol)
   Genes: Escherichia_albertii_EC06_170__.RAST.CDS.709 or Escherichia_albertii_EC06_170__.RAST.CDS.1126 or Escherichia_albertii_EC06_170__.RAST.CDS.4358

65. 10-methyl-3-hydroxy-dodecanoyl-ACP hydro-lyase, EC 4.2.1.59
   10-methyl-3-hydroxy-dodecanoyl-ACP → 10-methyl-trans-dodec-2-enoyl-ACP + Water  (cytosol)

66. 10-methyl-trans-dodec-2-enoyl-ACPNAD+ oxidoreductase (A-specific), EC 1.3.1.9
   10-methyl-trans-dodec-2-enoyl-ACP + proton + Nicotinamide adenine dinucleotide - reduced → 10-methyl-dodecanoyl-ACP + Nicotinamide adenine dinucleotide  (cytosol)
   Genes: Escherichia_albertii_EC06_170__.RAST.CDS.1367

67. 4-methyl-pentanoyl-ACPmalonyl-[acyl-carrier-protein] C-acyltransferase (decarboxylating), EC 2.3.1.41
   4-methyl-pentanoyl-ACP + proton + Malonyl-[acyl-carrier protein] → 6-methyl-3-oxo-heptanoyl-ACP + acyl carrier protein + Carbon dioxide  (cytosol)
   Genes: Escherichia_albertii_EC06_170__.RAST.CDS.1124 and Escherichia_albertii_EC06_170__.RAST.CDS.1128

68. 6-methyl-3-oxo-heptanoyl-ACPNADP+ oxidoreductase, EC 1.1.1.100
   6-methyl-3-oxo-heptanoyl-ACP + proton + Nicotinamide adenine dinucleotide phosphate - reduced ⇌ 6-methyl-3-hydroxy-heptanoyl-ACP + Nicotinamide adenine dinucleotide phosphate  (cytosol)
   Genes: Escherichia_albertii_EC06_170__.RAST.CDS.1126 or Escherichia_albertii_EC06_170__.RAST.CDS.4358 or Escherichia_albertii_EC06_170__.RAST.CDS.709

69. 3-oxoacyl-[acyl-carrier-protein] synthase (n-C6:0), EC 2.3.1.41
   Butyryl-ACP (n-C4:0ACP) + proton + Malonyl-[acyl-carrier protein] → 3-Oxohexanoyl-[acyl-carrier protein] + acyl carrier protein + Carbon dioxide  (cytosol)
   Genes: (Escherichia_albertii_EC06_170__.RAST.CDS.1128 and Escherichia_albertii_EC06_170__.RAST.CDS.1124) or Escherichia_albertii_EC06_170__.RAST.CDS.2411

70. 3-oxoacyl-[acyl-carrier-protein] reductase (n-C6:0), EC 1.1.1.100
   3-Oxohexanoyl-[acyl-carrier protein] + proton + Nicotinamide adenine dinucleotide phosphate - reduced ⇌ (R)-3-Hydroxyhexanoyl-[acyl-carrier protein] + Nicotinamide adenine dinucleotide phosphate  (cytosol)
   Genes: Escherichia_albertii_EC06_170__.RAST.CDS.709 or Escherichia_albertii_EC06_170__.RAST.CDS.1126 or Escherichia_albertii_EC06_170__.RAST.CDS.4358

71. 6-methyl-heptanoyl-ACPmalonyl-[acyl-carrier-protein] C-acyltransferase (decarboxylating), EC 2.3.1.41
   6-methyl-heptanoyl-ACP + proton + Malonyl-[acyl-carrier protein] → 8-methyl-3-oxo-nonanoyl-ACP + acyl carrier protein + Carbon dioxide  (cytosol)
   Genes: Escherichia_albertii_EC06_170__.RAST.CDS.1128 and Escherichia_albertii_EC06_170__.RAST.CDS.1124

72. 8-methyl-3-oxo-nonanoyl-ACPNADP+ oxidoreductase, EC 1.1.1.100
   8-methyl-3-oxo-nonanoyl-ACP + proton + Nicotinamide adenine dinucleotide phosphate - reduced ⇌ 8-methyl-3-hydroxy-nonanoyl-ACP + Nicotinamide adenine dinucleotide phosphate  (cytosol)
   Genes: Escherichia_albertii_EC06_170__.RAST.CDS.709 or Escherichia_albertii_EC06_170__.RAST.CDS.1126 or Escherichia_albertii_EC06_170__.RAST.CDS.4358

73. 3-oxoacyl-[acyl-carrier-protein] synthase (n-C8:0), EC 2.3.1.41
   proton + Hexanoyl-ACP (n-C6:0ACP) + Malonyl-[acyl-carrier protein] → 3-Oxooctanoyl-[acyl-carrier protein] + acyl carrier protein + Carbon dioxide  (cytosol)
   Genes: (Escherichia_albertii_EC06_170__.RAST.CDS.1124 and Escherichia_albertii_EC06_170__.RAST.CDS.1128) or Escherichia_albertii_EC06_170__.RAST.CDS.2411

74. 3-oxoacyl-[acyl-carrier-protein] reductase (n-C8:0), EC 1.1.1.100
   3-Oxooctanoyl-[acyl-carrier protein] + proton + Nicotinamide adenine dinucleotide phosphate - reduced ⇌ (R)-3-Hydroxyoctanoyl-[acyl-carrier protein] + Nicotinamide adenine dinucleotide phosphate  (cytosol)
   Genes: Escherichia_albertii_EC06_170__.RAST.CDS.1126 or Escherichia_albertii_EC06_170__.RAST.CDS.4358 or Escherichia_albertii_EC06_170__.RAST.CDS.709

75. 8-methyl-nonanoyl-ACPmalonyl-[acyl-carrier-protein] C-acyltransferase (decarboxylating), EC 2.3.1.41
   8-methyl-nonanoyl-ACP + proton + Malonyl-[acyl-carrier protein] → 10-methyl-3-oxo-undecanoyl-ACP + acyl carrier protein + Carbon dioxide  (cytosol)
   Genes: Escherichia_albertii_EC06_170__.RAST.CDS.1128 and Escherichia_albertii_EC06_170__.RAST.CDS.1124

76. 10-methyl-3-oxo-undecanoyl-ACPNADP+ oxidoreductase, EC 1.1.1.100
   10-methyl-3-oxo-undecanoyl-ACP + proton + Nicotinamide adenine dinucleotide phosphate - reduced ⇌ 10-methyl-3-hydroxy-undecanoyl-ACP + Nicotinamide adenine dinucleotide phosphate  (cytosol)
   Genes: Escherichia_albertii_EC06_170__.RAST.CDS.1126 or Escherichia_albertii_EC06_170__.RAST.CDS.4358 or Escherichia_albertii_EC06_170__.RAST.CDS.709

77. beta-ketoacyl-ACP synthase, EC 2.3.1.41
   Acetyl-ACP + proton + Malonyl-[acyl-carrier protein] → acyl carrier protein + Acetoacetyl-ACP + Carbon dioxide  (cytosol)
   Genes: (Escherichia_albertii_EC06_170__.RAST.CDS.1128 and Escherichia_albertii_EC06_170__.RAST.CDS.1124) or Escherichia_albertii_EC06_170__.RAST.CDS.2411

78. 3-oxoacyl-[acyl-carrier-protein] reductase (n-C4:0), EC 1.1.1.100
   Acetoacetyl-ACP + proton + Nicotinamide adenine dinucleotide phosphate - reduced ⇌ (3R)-3-Hydroxyacyl-[acyl-carrier protein] + Nicotinamide adenine dinucleotide phosphate  (cytosol)
   Genes: Escherichia_albertii_EC06_170__.RAST.CDS.1126 or Escherichia_albertii_EC06_170__.RAST.CDS.4358 or Escherichia_albertii_EC06_170__.RAST.CDS.709

79. 10-methyl-trans-undec-2-enoyl-ACPNAD+ oxidoreductase (A-specific), EC 1.3.1.9
   10-methyl-trans-undec-2-enoyl-ACP + proton + Nicotinamide adenine dinucleotide - reduced → 10-methyl-undecanoyl-ACP + Nicotinamide adenine dinucleotide  (cytosol)
   Genes: Escherichia_albertii_EC06_170__.RAST.CDS.1367

80. enoyl-[acyl-carrier-protein] reductase (NADH) (n-C12:0), EC 1.3.1.9
   proton + Nicotinamide adenine dinucleotide - reduced + trans-Dodec-2-enoyl-[acyl-carrier protein] → Dodecanoyl-ACP (n-C12:0ACP) + Nicotinamide adenine dinucleotide  (cytosol)
   Genes: Escherichia_albertii_EC06_170__.RAST.CDS.1367

81. 12-methyl-trans-tridec-2-enoyl-ACPNAD+ oxidoreductase (A-specific), EC 1.3.1.9
   12-methyl-trans-tridec-2-enoyl-ACP + proton + Nicotinamide adenine dinucleotide - reduced → 12-methyl-tridecanoyl-ACP + Nicotinamide adenine dinucleotide  (cytosol)
   Genes: Escherichia_albertii_EC06_170__.RAST.CDS.1367

82. enoyl-[acyl-carrier-protein] reductase (NADH) (n-C14:0), EC 1.3.1.9
   proton + Nicotinamide adenine dinucleotide - reduced + trans-Tetradec-2-enoyl-[acyl-carrier protein] → Myristoyl-ACP (n-C14:0ACP) + Nicotinamide adenine dinucleotide  (cytosol)
   Genes: Escherichia_albertii_EC06_170__.RAST.CDS.1367

83. 14-methyl-trans-pentadec-2-enoyl-ACPNAD+ oxidoreductase (A-specific), EC 1.3.1.9
   14-methyl-trans-pentadec-2-enoyl-ACP + proton + Nicotinamide adenine dinucleotide - reduced → 14-methyl-pentadecanoyl-ACP + Nicotinamide adenine dinucleotide  (cytosol)
   Genes: Escherichia_albertii_EC06_170__.RAST.CDS.1367

84. enoyl-[acyl-carrier-protein] reductase (NADH) (n-C16:0), EC 1.3.1.9
   proton + Nicotinamide adenine dinucleotide - reduced + trans-Hexadec-2-enoyl-[acyl-carrier protein] → Nicotinamide adenine dinucleotide + Palmitoyl-ACP (n-C16:0ACP)  (cytosol)
   Genes: Escherichia_albertii_EC06_170__.RAST.CDS.1367

85. enoyl-[acyl-carrier-protein] reductase (NADH) (n-C18:0), EC 1.3.1.9
   proton + Nicotinamide adenine dinucleotide - reduced + trans-octadec-2-enoyl-[acyl-carrier protein] → Nicotinamide adenine dinucleotide + Octadecanoyl-ACP (n-C18:0ACP)  (cytosol)
   Genes: Escherichia_albertii_EC06_170__.RAST.CDS.1367

86. enoyl-[acyl-carrier-protein] reductase (NADH) (n-C4:0), EC 1.3.1.9
   But-2-enoyl-[acyl-carrier protein] + proton + Nicotinamide adenine dinucleotide - reduced → Butyryl-ACP (n-C4:0ACP) + Nicotinamide adenine dinucleotide  (cytosol)
   Genes: Escherichia_albertii_EC06_170__.RAST.CDS.1367

87. 4-methyl-trans-pent-2-enoyl-ACPNAD+ oxidoreductase (A-specific), EC 1.3.1.9
   4-methyl-trans-pent-2-enoyl-ACP + proton + Nicotinamide adenine dinucleotide - reduced → 4-methyl-pentanoyl-ACP + Nicotinamide adenine dinucleotide  (cytosol)
   Genes: Escherichia_albertii_EC06_170__.RAST.CDS.1367

88. enoyl-[acyl-carrier-protein] reductase (NADH) (n-C6:0), EC 1.3.1.9
   proton + Nicotinamide adenine dinucleotide - reduced + trans-Hex-2-enoyl-[acyl-carrier protein] → Hexanoyl-ACP (n-C6:0ACP) + Nicotinamide adenine dinucleotide  (cytosol)
   Genes: Escherichia_albertii_EC06_170__.RAST.CDS.1367

89. 6-methyl-trans-hept-2-enoyl-ACPNAD+ oxidoreductase (A-specific), EC 1.3.1.9
   6-methyl-trans-hept-2-enoyl-ACP + proton + Nicotinamide adenine dinucleotide - reduced → 6-methyl-heptanoyl-ACP + Nicotinamide adenine dinucleotide  (cytosol)
   Genes: Escherichia_albertii_EC06_170__.RAST.CDS.1367

90. enoyl-[acyl-carrier-protein] reductase (NADH) (n-C8:0), EC 1.3.1.9
   proton + Nicotinamide adenine dinucleotide - reduced + trans-Oct-2-enoyl-[acyl-carrier protein] → Nicotinamide adenine dinucleotide + Octanoyl-ACP (n-C8:0ACP)  (cytosol)
   Genes: Escherichia_albertii_EC06_170__.RAST.CDS.1367

91. 8-methyl-trans-non-2-enoyl-ACPNAD+ oxidoreductase (A-specific), EC 1.3.1.9
   8-methyl-trans-non-2-enoyl-ACP + proton + Nicotinamide adenine dinucleotide - reduced → 8-methyl-nonanoyl-ACP + Nicotinamide adenine dinucleotide  (cytosol)
   Genes: Escherichia_albertii_EC06_170__.RAST.CDS.1367

92. 3-hydroxyacyl-CoA dehydratase (3-hydroxyisobutyryl-CoA), EC 4.2.1.17
   2-Methylprop-2-enoyl-CoA + Water → (S)-3-Hydroxyisobutyryl-CoA  (cytosol)
   Genes: Escherichia_albertii_EC06_170__.RAST.CDS.2428 or Escherichia_albertii_EC06_170__.RAST.CDS.3902

93. 2-Methylprop-2-enoyl-CoA (2-Methylbut-2-enoyl-CoA), EC 4.2.1.17
   2-methylcrotonoyl-CoA(4-) + Water ⇌ (2S,3S)-3-hydroxy-2-methylbutanoyl-CoA(4-)  (cytosol)
   Genes: Escherichia_albertii_EC06_170__.RAST.CDS.3902 or Escherichia_albertii_EC06_170__.RAST.CDS.2428

94. 3-hydroxyacyl-CoA dehydrogenase (2-Methylacetoacetyl-CoA), EC 1.1.1.35
   (2S,3S)-3-hydroxy-2-methylbutanoyl-CoA(4-) + Nicotinamide adenine dinucleotide ⇌ 2-methylacetoacetyl-CoA(4-) + proton + Nicotinamide adenine dinucleotide - reduced  (cytosol)
   Genes: (Escherichia_albertii_EC06_170__.RAST.CDS.3902 or Escherichia_albertii_EC06_170__.RAST.CDS.2428) and unknown gene

95. Fatty-Acid- Coenzyme A Ligase (Tetradecanoate), EC 6.2.1.3
   ATP + Coenzyme A + tetradecanoate (n-C14:0) → AMP + Diphosphate + Tetradecanoyl-CoA (n-C14:0CoA)  (cytosol)
   Genes: Escherichia_albertii_EC06_170__.RAST.CDS.1783 or Escherichia_albertii_EC06_170__.RAST.CDS.3053 or Escherichia_albertii_EC06_170__.RAST.CDS.3020

96. C160 Fatty Acid Activation, EC 6.2.1.3
   ATP + Coenzyme A + Hexadecanoate (n-C16:0) → AMP + Palmitoyl-CoA (n-C16:0CoA) + Diphosphate  (cytosol)
   Genes: Escherichia_albertii_EC06_170__.RAST.CDS.3020 or Escherichia_albertii_EC06_170__.RAST.CDS.1783 or Escherichia_albertii_EC06_170__.RAST.CDS.3053

97. Fatty-Acid- Coenzyme A Ligase (Hexadecenoate)
   ATP + Coenzyme A + Hexadecenoate (n-C16:1) ⇌ AMP + Hexadecenoyl-CoA (n-C16:1CoA) + Diphosphate  (cytosol)
   Genes: Escherichia_albertii_EC06_170__.RAST.CDS.3020 or Escherichia_albertii_EC06_170__.RAST.CDS.1783 or Escherichia_albertii_EC06_170__.RAST.CDS.3053

98. C180 Fatty Acid Activation, EC 6.2.1.3
   ATP + Coenzyme A + octadecanoate (n-C18:0) → AMP + Diphosphate + Stearoyl-CoA (n-C18:0CoA)  (cytosol)
   Genes: Escherichia_albertii_EC06_170__.RAST.CDS.3020 or Escherichia_albertii_EC06_170__.RAST.CDS.1783 or Escherichia_albertii_EC06_170__.RAST.CDS.3053

99. C181 Fatty Acid Activation, EC 6.2.1.3
   ATP + Coenzyme A + octadecenoate (n-C18:1) → AMP + Octadecenoyl-CoA (n-C18:1CoA) + Diphosphate  (cytosol)
   Genes: Escherichia_albertii_EC06_170__.RAST.CDS.3053 or Escherichia_albertii_EC06_170__.RAST.CDS.1783 or Escherichia_albertii_EC06_170__.RAST.CDS.3020

100. fatty-acid--CoA ligase (ANTEISO15), EC 6.2.1.3
   ATP + Coenzyme A + Fatty acid (Anteiso-C15:0) ⇌ fa4coa,Anteiso-C15:0 CoA Anteisopentadecanoyl-CoA + AMP + Diphosphate  (cytosol)
   Genes: Escherichia_albertii_EC06_170__.RAST.CDS.3053 or Escherichia_albertii_EC06_170__.RAST.CDS.1783 or Escherichia_albertii_EC06_170__.RAST.CDS.3020

101. fatty-acid--CoA ligase (ANTEISO17), EC 6.2.1.3
   ATP + Coenzyme A + Fatty acid (Anteiso-C17:0) ⇌ fa12coa,Anteiso-C17:0 CoA Anteisoheptadecanoyl-CoA + AMP + Diphosphate  (cytosol)
   Genes: Escherichia_albertii_EC06_170__.RAST.CDS.3020 or Escherichia_albertii_EC06_170__.RAST.CDS.1783 or Escherichia_albertii_EC06_170__.RAST.CDS.3053

102. fatty-acid--CoA ligase (ISO14), EC 6.2.1.3
   ATP + Coenzyme A + Fatty acid (Iso-C14:0) ⇌ AMP + fa1coa,Iso-C14:0 CoA Isotetradecanoyl-CoA + Diphosphate  (cytosol)
   Genes: Escherichia_albertii_EC06_170__.RAST.CDS.3053 or Escherichia_albertii_EC06_170__.RAST.CDS.1783 or Escherichia_albertii_EC06_170__.RAST.CDS.3020

103. fatty-acid--CoA ligase (ISO15), EC 6.2.1.3
   ATP + Coenzyme A + Fatty acid (Iso-C15:0) ⇌ AMP + fa3coa,Iso-C15:0 CoA Isopentadecanoyl-CoA + Diphosphate  (cytosol)
   Genes: Escherichia_albertii_EC06_170__.RAST.CDS.3020 or Escherichia_albertii_EC06_170__.RAST.CDS.1783 or Escherichia_albertii_EC06_170__.RAST.CDS.3053

104. fatty-acid--CoA ligase (ISO16), EC 6.2.1.3
   ATP + Coenzyme A + Fatty acid (iso-C16:0) ⇌ AMP + fa6coa,Iso-C16:0 CoA Isohexadecanoyl-CoA + Diphosphate  (cytosol)
   Genes: Escherichia_albertii_EC06_170__.RAST.CDS.1783 or Escherichia_albertii_EC06_170__.RAST.CDS.3053 or Escherichia_albertii_EC06_170__.RAST.CDS.3020

105. fatty-acid--CoA ligase (ISO17), EC 6.2.1.3
   ATP + Coenzyme A + Fatty acid (Iso-C17:0) ⇌ AMP + fa11coa, Iso-C17:0 CoA Isoheptadecanoyl-CoA + Diphosphate  (cytosol)
   Genes: Escherichia_albertii_EC06_170__.RAST.CDS.3020 or Escherichia_albertii_EC06_170__.RAST.CDS.3053 or Escherichia_albertii_EC06_170__.RAST.CDS.1783

106. 3-hydroxyacyl-CoA dehydrogenase (acetoacetyl-CoA), EC 1.1.1.35
   Acetoacetyl-CoA + proton + Nicotinamide adenine dinucleotide - reduced ⇌ (S)-3-hydroxybutanoyl-CoA(4-) + Nicotinamide adenine dinucleotide  (cytosol)
   Genes: unknown gene and (Escherichia_albertii_EC06_170__.RAST.CDS.3902 or Escherichia_albertii_EC06_170__.RAST.CDS.2428)

107. 3-hydroxyacyl-CoA dehydratase (3-hydroxybutanoyl-CoA), EC 4.2.1.17
   (S)-3-hydroxybutanoyl-CoA(4-) ⇌ crotonoyl-CoA(4-) + Water  (cytosol)
   Genes: Escherichia_albertii_EC06_170__.RAST.CDS.2428 or Escherichia_albertii_EC06_170__.RAST.CDS.3902

108. 3-hydroxyacyl-CoA dehydrogenase (3-oxohexanoyl-CoA), EC 1.1.1.35
   3-Oxohexanoyl-CoA + proton + Nicotinamide adenine dinucleotide - reduced ⇌ (S)-3-Hydroxyhexanoyl-CoA + Nicotinamide adenine dinucleotide  (cytosol)
   Genes: (Escherichia_albertii_EC06_170__.RAST.CDS.2428 or Escherichia_albertii_EC06_170__.RAST.CDS.3902) and unknown gene

109. 3-hydroxyacyl-CoA dehydrogenase (3-oxooctanoyl-CoA), EC 1.1.1.35
   3-Oxooctanoyl-CoA + proton + Nicotinamide adenine dinucleotide - reduced ⇌ (S)-3-Hydroxyoctanoyl-CoA + Nicotinamide adenine dinucleotide  (cytosol)
   Genes: (Escherichia_albertii_EC06_170__.RAST.CDS.3902 or Escherichia_albertii_EC06_170__.RAST.CDS.2428) and unknown gene

110. 3-hydroxyacyl-CoA dehydratase (3-hydroxyoctanoyl-CoA), EC 4.2.1.17
   (S)-3-Hydroxyoctanoyl-CoA ⇌ Water + trans-Oct-2-enoyl-CoA  (cytosol)
   Genes: Escherichia_albertii_EC06_170__.RAST.CDS.2428 or Escherichia_albertii_EC06_170__.RAST.CDS.3902

111. 3-hydroxyacyl-CoA dehydrogenase (3-oxodecanoyl-CoA), EC 1.1.1.35
   3-Oxodecanoyl-CoA + proton + Nicotinamide adenine dinucleotide - reduced ⇌ (S)-3-Hydroxydecanoyl-CoA + Nicotinamide adenine dinucleotide  (cytosol)
   Genes: (Escherichia_albertii_EC06_170__.RAST.CDS.3902 or Escherichia_albertii_EC06_170__.RAST.CDS.2428) and unknown gene

112. 3-hydroxyacyl-CoA dehydratase (3-hydroxydecanoyl-CoA), EC 4.2.1.17
   (S)-3-Hydroxydecanoyl-CoA ⇌ trans-Dec-2-enoyl-CoA + Water  (cytosol)
   Genes: Escherichia_albertii_EC06_170__.RAST.CDS.2428 or Escherichia_albertii_EC06_170__.RAST.CDS.3902

113. 3-hydroxyacyl-CoA dehydrogenase (3-oxododecanoyl-CoA), EC 1.1.1.35
   3-Oxododecanoyl-CoA + proton + Nicotinamide adenine dinucleotide - reduced ⇌ (S)-3-Hydroxydodecanoyl-CoA + Nicotinamide adenine dinucleotide  (cytosol)
   Genes: unknown gene and (Escherichia_albertii_EC06_170__.RAST.CDS.3902 or Escherichia_albertii_EC06_170__.RAST.CDS.2428)

114. 3-hydroxyacyl-CoA dehydratase (3-hydroxydodecanoyl-CoA), EC 4.2.1.17
   (S)-3-Hydroxydodecanoyl-CoA ⇌ trans-Dodec-2-enoyl-CoA + Water  (cytosol)
   Genes: Escherichia_albertii_EC06_170__.RAST.CDS.3902 or Escherichia_albertii_EC06_170__.RAST.CDS.2428

115. 3-hydroxyacyl-CoA dehydrogenase (3-oxotetradecanoyl-CoA), EC 1.1.1.35
   3-Oxotetradecanoyl-CoA + proton + Nicotinamide adenine dinucleotide - reduced ⇌ (S)-3-Hydroxytetradecanoyl-CoA + Nicotinamide adenine dinucleotide  (cytosol)
   Genes: (Escherichia_albertii_EC06_170__.RAST.CDS.3902 or Escherichia_albertii_EC06_170__.RAST.CDS.2428) and unknown gene

116. 3-hydroxyacyl-CoA dehydratase (3-hydroxytetradecanoyl-CoA), EC 4.2.1.17
   (S)-3-Hydroxytetradecanoyl-CoA ⇌ Water + trans-Tetradec-2-enoyl-CoA  (cytosol)
   Genes: Escherichia_albertii_EC06_170__.RAST.CDS.3902 or Escherichia_albertii_EC06_170__.RAST.CDS.2428

117. 3-hydroxyacyl-CoA dehydrogenase (3-oxohexadecanoyl-CoA), EC 1.1.1.35
   3-oxopalmitoyl-CoA(4-) + proton + Nicotinamide adenine dinucleotide - reduced ⇌ (S)-3-Hydroxyhexadecanoyl-CoA + Nicotinamide adenine dinucleotide  (cytosol)
   Genes: unknown gene and (Escherichia_albertii_EC06_170__.RAST.CDS.3902 or Escherichia_albertii_EC06_170__.RAST.CDS.2428)

118. 3-hydroxyacyl-CoA dehydratase (3-hydroxyhexadecanoyl-CoA), EC 4.2.1.17
   (S)-3-Hydroxyhexadecanoyl-CoA ⇌ Water + trans-Hexadec-2-enoyl-CoA  (cytosol)
   Genes: Escherichia_albertii_EC06_170__.RAST.CDS.2428 or Escherichia_albertii_EC06_170__.RAST.CDS.3902

119. 3-hydroxyadipyl-CoA dehydrogenase (NADH), EC 1.1.1.35
   (3S)-3-Hydroxyadipyl-CoA + Nicotinamide adenine dinucleotide → proton + Nicotinamide adenine dinucleotide - reduced + 3-Oxoadipyl-CoA  (cytosol)
   Genes: unknown gene and (Escherichia_albertii_EC06_170__.RAST.CDS.2428 or Escherichia_albertii_EC06_170__.RAST.CDS.3902)

Subsystem: Fatty acid synthesis